Organism: Glycine max
Source: MapMan bin assignment (PLAZA 5.0)

Genes assigned to this bin (2):
- LOC547523 (ferric leghemoglobin reductase-2 precursor)
- LOC100788043 (leghemoglobin reductase-like)

MapMan bin: Amino acid metabolism > degradation > branched-chain amino acid > branched-chain alpha-keto acid dehydrogenase complex > dihydrolipoamide dehydrogenase component E3
Identifier: 4.2.7.2.3
Parent bin: Amino acid metabolism > degradation > branched-chain amino acid > branched-chain alpha-keto acid dehydrogenase complex
